Pathway: Selenocompound metabolism - Serratia entomophila
KEGG pathway senp00450
Organism: Serratia entomophila (Prokaryotes > Bacteria > Enterobacteria > Serratia)
Genes are placed on KEGG's reference pathway by orthology. The organism may not use every step.
Only part of this genome's gene assignments is listed here.
Class: Metabolism > Metabolism of other amino acids

Reactions
L-Selenocysteine => L-Alanine + Hydrogen selenide. L-Selenocysteine + Reduced acceptor <=> Hydrogen selenide + L-Alanine + Acceptor (R03599, EC 4.4.1.16). Catalysed by cysteine desulfurase / selenocysteine lyase: sufS (KHA73_11105).
Hydrogen selenide => Selenophosphoric acid. ATP + Hydrogen selenide + H2O <=> AMP + Selenophosphoric acid + Orthophosphate (R03595, EC 2.7.9.3). Catalysed by selenide, water dikinase: selD (KHA73_13440).
Selenate => Adenylyl selenate. ATP + Selenate <=> Diphosphate + Adenylyl selenate (R04929, EC 2.7.7.4). Catalysed by sulfate adenylyltransferase subunit 1: cysN (KHA73_03635); sulfate adenylyltransferase subunit 2: cysD (KHA73_03630).
Se-Methyl-L-selenocysteine => Methaneselenol. Se-Methyl-L-selenocysteine + H2O <=> Pyruvate + Ammonia + Methaneselenol (R09366, EC 4.4.1.1). Catalysed by cystathionine gamma-lyase: KHA73_08340.
L-Selenocysteine => L-Selenocystathionine. O-Phosphorylhomoserine + L-Selenocysteine <=> L-Selenocystathionine + Orthophosphate (R04944, EC 2.5.1.48). Catalysed by cystathionine gamma-synthase: metB (KHA73_23770).
L-Selenocystathionine => Selenohomocysteine. L-Selenocystathionine + H2O <=> Selenohomocysteine + Ammonia + Pyruvate (R04941, EC 4.4.1.13). Catalysed by cysteine-S-conjugate beta-lyase: metC (KHA73_20515); cysteine-S-conjugate beta-lyase: KHA73_11470, KHA73_13805.
Selenohomocysteine => L-Selenomethionine. Selenohomocysteine + 5-Methyltetrahydropteroyltri-L-glutamate <=> L-Selenomethionine + Tetrahydropteroyltri-L-glutamate (R09365, EC 2.1.1.13, 2.1.1.14). Catalysed by 5-methyltetrahydrofolate--homocysteine methyltransferase: metH (KHA73_21730); 5-methyltetrahydropteroyltriglutamate--homocysteine methyltransferase: KHA73_15880, metE (KHA73_22145).
L-Selenomethionine => Methaneselenol. L-Selenomethionine + H2O <=> Methaneselenol + Ammonia + 2-Oxobutanoate (R04770, EC 4.4.1.1, 4.4.1.11). Catalysed by cystathionine gamma-lyase: KHA73_08340; methionine-gamma-lyase: KHA73_03535.
L-Selenomethionine => Selenomethionyl-tRNA(Met). ATP + L-Selenomethionine + tRNA(Met) <=> AMP + Diphosphate + Selenomethionyl-tRNA(Met) (R04773, EC 6.1.1.10). Catalysed by methionyl-tRNA synthetase: metG (KHA73_08025).
L-Selenocysteine => L-Selenocystathionine. O-Succinyl-L-homoserine + L-Selenocysteine <=> L-Selenocystathionine + Succinate (R04946, EC 2.5.1.48). Catalysed by cystathionine gamma-synthase: metB.
Selenite => Hydrogen selenide. Hydrogen selenide + 3 NADP+ + 3 H2O <=> Selenite + 3 NADPH + 5 H+ (R03596, EC 1.8.1.9). Catalysed by thioredoxin reductase (NADPH): trxB (KHA73_08630).
Methylselenic acid => Methaneselenol. 2 NADPH + 2 H+ + Methylselenic acid <=> 2 NADP+ + 2 H2O + Methaneselenol (R09372, EC 1.8.1.9). Catalysed by thioredoxin reductase (NADPH): trxB.
